MapMan bin: RNA processing > RNA surveillance > exosome complex > EXO9 core complex > component RRP46
Species: Secale cereale
Database: MapMan bin assignment (PLAZA 5.0)
Identifier: 16.4.1.1.6
Parent bin: RNA processing > RNA surveillance > exosome complex > EXO9 core complex

Genes assigned to this bin (1):
- GWHGASIY036738
